Pathway: Mismatch repair - Collinsella aerofaciens
KEGG pathway caer03430
Organism: Collinsella aerofaciens (Prokaryotes > Bacteria > Actinomycetota > Collinsella)
The steps and any description are KEGG's general ones. This genome's genes are matched to them by orthology.
Class: Genetic Information Processing > Replication and repair

[Genes]
  CSV91_06470: DNA helicase UvrD [K03657; EC 5.6.2.4]
  xseA (CSV91_01385): exodeoxyribonuclease VII large subunit [K03601; EC 3.1.11.6]
  CSV91_02535: exodeoxyribonuclease VII [K03602; EC 3.1.11.6]
  xseB (CSV91_01390): exodeoxyribonuclease VII small subunit [K03602; EC 3.1.11.6]
  recJ (CSV91_00705): single-stranded-DNA-specific exonuclease RecJ [K07462; EC 3.1.-.-]
  CSV91_07715: single-stranded DNA-binding protein [K03111]
  CSV91_04435: DNA polymerase III subunit alpha [K02337; EC 2.7.7.7]
  dnaN (CSV91_07630): DNA polymerase III subunit beta [K02338; EC 2.7.7.7]
  CSV91_08600: hypothetical protein [K02343; EC 2.7.7.7]
  holA (CSV91_03325): DNA polymerase III subunit delta [K02340; EC 2.7.7.7]
  CSV91_06370: DNA polymerase III subunit delta' [K02341; EC 2.7.7.7]
  CSV91_09460: DNA ligase (NAD(+)) LigA [K01972; EC 6.5.1.2]
